Organism: Lotus japonicus
Source: MapMan bin assignment (PLAZA 5.0)

Genes assigned to this bin (1):
- Lj4g0020015

MapMan bin: Cellular respiration > pyruvate oxidation > mitochondrial pyruvate dehydrogenase complex > dihydrolipoamide dehydrogenase component E3
Identifier: 2.2.1.3
Parent bin: Cellular respiration > pyruvate oxidation > mitochondrial pyruvate dehydrogenase complex
